Glycerophospholipid metabolism in Nostoc piscinale CENA21

Class: Membrane lipid metabolism. Proteins placed by automatic annotation (unreviewed entries).

Member: glycerol-3-phosphate dehydrogenase [NAD(P)(+)] (EC 1.1.1.94); glycerol-3-phosphate dehydrogenase (NAD(+)) (EC 1.1.1.8). Genes: gpsA (ACX27_21355, A0A0M4TZD6)
  sn-glycerol 3-phosphate + NAD(+) = dihydroxyacetone phosphate + NADH + H(+) [RHEA:11092]
  sn-glycerol 3-phosphate + NADP(+) = dihydroxyacetone phosphate + NADPH + H(+) [RHEA:11096]
